CTP biosynthesis via de novo pathway in Lactococcus fujiensis JCM 16395

Class: Pyrimidine metabolism. Proteins placed by automatic annotation (unreviewed entries).

Sub-pathway: UDP from UMP (UMPK route)
Step 1 of 1: UMP kinase (EC 2.7.4.22). Genes: pyrH (RT41_GL001586, A0A2A5RKN7)
  UMP + ATP = UDP + ADP [RHEA:24400]

Sub-pathway: CTP from UDP
Step 2 of 2: CTP synthase (glutamine hydrolyzing) (EC 6.3.4.2). Genes: pyrG (RT41_GL001269, A0A2A5RM63)
  UTP + L-glutamine + ATP + H2O = CTP + L-glutamate + ADP + phosphate + 2 H(+) [RHEA:26426]
  L-glutamine + H2O = L-glutamate + NH4(+) [RHEA:15889]
  UTP + NH4(+) + ATP = CTP + ADP + phosphate + 2 H(+) [RHEA:16597]
